Gut microbiome atlas model msp_1905: Nitrotoluene degradation
Organism: unclassified Clostridiales 4 (metagenomic species pangenome msp_1905)
3 reactions.
The model file names no subsystems; reactions are grouped by the subsystem or pathway that their identifiers have in BiGG, VMH, KEGG or MetaCyc, so a group may be only a fragment of its pathway.

reaction | equation | compartment | EC | gene rule | PMID
rxn07804 | 2 NADPH + 2 H+ + Trinitrotoluene -> H2O + 2 NADP + 4-Hydroxylamino-2,6-dinitrotoluene | cytosol | 1.-.-.- | - | -
rxn07807 | 2 NADH + 2 H+ + Trinitrotoluene -> H2O + 2 NAD + 4-Hydroxylamino-2,6-dinitrotoluene | cytosol | 1.-.-.- | - | -
rxn07832 | 2 NADH + 2 H+ + Trinitrotoluene <-> H2O + 2 NAD + 2-Hydroxylamino-4,6-dinitrotoluene | cytosol | 1.-.-.- | - | -